ABC transporters - Larimichthys crocea (large yellow croaker)
KEGG pathway lco02010
Organism: Larimichthys crocea (large yellow croaker) (Eukaryotes > Animals > Fishes > other Teleostei)
The steps and any description are KEGG's general ones. This genome's genes are matched to them by orthology.
Class: Environmental Information Processing > Membrane transport

## Genes
  cftr (104925520): cystic fibrosis transmembrane conductance regulator [K05031; EC 5.6.1.6]
  abcc8 (104936259): ATP-binding cassette subfamily C (CFTR/MRP) member 8 [K05032]
  abcc9 (104934828): ATP-binding cassette sub-family C member 9 isoform X1 [K05033]
  abca7 (104928391): ATP-binding cassette sub-family A member 1 isoform X2 [K05641]
  abca2 (104925034): ATP-binding cassette, subfamily A (ABC1), member 2 [K05642]
  abca3b (104925721): ATP-binding cassette, subfamily A (ABC1), member 3 [K05643]
  abca12 (104928924): ATP-binding cassette, subfamily A (ABC1), member 12 [K05646]
  abca5 (104928144): ATP-binding cassette, subfamily A (ABC1), member 5 [K05648]
  tap1 (104928642): antigen peptide transporter 1 [K05653; EC 7.4.2.14]
  tap2t (104928977): antigen peptide transporter 2 [K05654; EC 7.4.2.14]
  tap2a (104933388): antigen peptide transporter 2 [K05654; EC 7.4.2.14]
  abcb8 (104917679): ATP-binding cassette, subfamily B (MDR/TAP), member 8 [K05655]
  abcb9 (104934808): ATP-binding cassette sub-family B member 9 isoform X1 [K05656]
  abcb10 (104920156): ATP-binding cassette, subfamily B (MDR/TAP), member 10 [K05657]
  abcb4 (104923078): multidrug resistance protein 1 [K05658; EC 7.6.2.2]
  abcb6b (104924860): ATP-binding cassette, subfamily B (MDR/TAP), member 6 [K05661]
  abcb6a (104934539): ATP-binding cassette, subfamily B (MDR/TAP), member 6 [K05661]
  abcb7 (104938245): ATP-binding cassette, subfamily B (MDR/TAP), member 7 [K05662]
  abcb11b (104926399): bile salt export pump [K05664]
  104939952: bile salt export pump-like [K05664]
  abcb11a (109137360): bile salt export pump-like [K05664]
  104937429: LOW QUALITY PROTEIN: multidrug resistance-associated protein 1-like [K05665; EC 7.6.2.3]
  abcc1 (104938639): multidrug resistance-associated protein 1-like [K05665; EC 7.6.2.3]
  abcc2 (104929866): ATP-binding cassette, subfamily C (CFTR/MRP), member 2 [K05666]
  abcc3 (104924914): ATP-binding cassette, subfamily C (CFTR/MRP), member 3 [K05667]
  wu:fb13g09 (104925362): ATP-binding cassette, subfamily C (CFTR/MRP), member 5 [K05668]
  abcc5 (104934185): ATP-binding cassette, subfamily C (CFTR/MRP), member 5 [K05668]
  abcc12 (104920091): ATP-binding cassette, subfamily C (CFTR/MRP), member 12 [K05672]
  104938617: ATP-binding cassette, subfamily C (CFTR/MRP), member 12 [K05672]
  104922696: multidrug resistance-associated protein 4 [K05673]
  abcc10 (104933030): ATP-binding cassette, subfamily C (CFTR/MRP), member 10 [K05674]
  abcd1 (104935476): ATP-binding cassette sub-family D member 1 isoform X2 [K05675; EC 7.6.2.4]
  abcd2 (104931543): ATP-binding cassette sub-family D member 2 [K05676; EC 7.6.2.4]
  abcd3a (104926062): ATP-binding cassette sub-family D member 3 isoform X2 [K05677; EC 7.6.2.4]
  abcd4 (104930542): ATP-binding cassette sub-family D member 4 isoform X1 [K05678; EC 7.6.2.8]
  abcg1 (104938049): ATP-binding cassette, subfamily G (WHITE), member 1 [K05679]
  abcg4a (104934512): ATP-binding cassette, subfamily G (WHITE), member 4 [K05680]
  104937503: ATP-binding cassette, subfamily G (WHITE), member 4 [K05680]
  abcg2b (104921204): ATP-binding cassette sub-family G member 2 isoform X1 [K05681]
  abcg2d (104937133): ATP-binding cassette sub-family G member 2 [K05681]
  104938101: ATP-binding cassette sub-family G member 2 isoform X1 [K05681]
  abcg5 (104928440): ATP-binding cassette, subfamily G (WHITE), member 5 (sterolin 1) [K05683]
  abcg8 (104928439): ATP-binding cassette, subfamily G (WHITE), member 8 (sterolin 2) [K05684]
